Pathway: Galactose metabolism - Staphylococcus simulans
KEGG pathway ssif00052
Organism: Staphylococcus simulans (Prokaryotes > Bacteria > Bacilli > Staphylococcus)
Genes are placed on KEGG's reference pathway by orthology. The organism may not use every step.
Class: Metabolism > Carbohydrate metabolism

## Galactose degradation, Leloir pathway, galactose => alpha-D-glucose-1P (module M00632, complete in this genome)
1. D-Galactose <=> alpha-D-Galactose (R10619, EC 5.1.3.3). Catalysed by aldose 1-epimerase: AL483_00645.
2. alpha-D-Galactose => alpha-D-Galactose 1-phosphate. ATP + alpha-D-Galactose <=> ADP + alpha-D-Galactose 1-phosphate (R01092, EC 2.7.1.6). Catalysed by galactokinase: AL483_00960.
3. alpha-D-Galactose 1-phosphate + UDP-glucose <=> UDP-alpha-D-galactose + D-Glucose 1-phosphate. UDP-glucose + alpha-D-Galactose 1-phosphate <=> D-Glucose 1-phosphate + UDP-alpha-D-galactose (R00955, EC 2.7.7.12). Catalysed by UDPglucose--hexose-1-phosphate uridylyltransferase: galT (AL483_00970).
4. UDP-alpha-D-galactose <=> UDP-glucose. UDP-glucose <=> UDP-alpha-D-galactose (R00291, EC 5.1.3.2). Catalysed by UDP-glucose 4-epimerase: galE (AL483_00965), AL483_11535.

## Further reactions
* D-Tagatose 6-phosphate <=> D-Tagatose 1,6-bisphosphate. D-Tagatose 6-phosphate + ATP <=> D-Tagatose 1,6-bisphosphate + ADP (R03236, EC 2.7.1.11, 2.7.1.144). Catalysed by 6-phosphofructokinase 1: pfkA (AL483_03430); tagatose 6-phosphate kinase: AL483_06570.
* D-Tagatose 1,6-bisphosphate <=> Glycerone phosphate + D-Glyceraldehyde 3-phosphate (R01069, EC 4.1.2.40). Catalysed by tagatose 1,6-diphosphate aldolase: lacD (AL483_06575).
* D-Tagatose 6-phosphate <=> D-Tagatose 1,6-bisphosphate. CTP + D-Tagatose 6-phosphate <=> CDP + D-Tagatose 1,6-bisphosphate (R03237, EC 2.7.1.11). Catalysed by 6-phosphofructokinase 1: pfkA.
* D-Tagatose 6-phosphate <=> D-Tagatose 1,6-bisphosphate. UTP + D-Tagatose 6-phosphate <=> UDP + D-Tagatose 1,6-bisphosphate (R03238, EC 2.7.1.11). Catalysed by 6-phosphofructokinase 1: pfkA.
* D-Tagatose 6-phosphate <=> D-Tagatose 1,6-bisphosphate. ITP + D-Tagatose 6-phosphate <=> IDP + D-Tagatose 1,6-bisphosphate (R03239, EC 2.7.1.11). Catalysed by 6-phosphofructokinase 1: pfkA.
* Lactose => alpha-D-Glucose + D-Galactose. Lactose + H2O <=> alpha-D-Glucose + D-Galactose (R01678, EC 3.2.1.23). Catalysed by beta-galactosidase: AL483_00020.
* alpha-D-Glucose <=> alpha-D-Glucose 6-phosphate. ATP + alpha-D-Glucose <=> ADP + alpha-D-Glucose 6-phosphate (R01786, EC 2.7.1.2). Catalysed by glucokinase: AL483_04080.
* Lactose => Lactose 6'-phosphate. Protein N(pi)-phospho-L-histidine + Lactose <=> Protein histidine + Lactose 6'-phosphate (R04393, EC 2.7.1.207). Catalysed by lactose PTS system EIIA component: AL483_06600.
* Lactose 6'-phosphate => D-Galactose 6-phosphate. Lactose 6'-phosphate + H2O <=> beta-D-Glucose + D-Galactose 6-phosphate (R03256, EC 3.2.1.85). Catalysed by 6-phospho-beta-galactosidase: AL483_06595.
* D-Galactose 6-phosphate <=> D-Tagatose 6-phosphate (R03240, EC 5.3.1.26). Catalysed by galactose-6-phosphate isomerase: AL483_06560, AL483_06565.
* Galactan => D-Galactose. Galactan + H2O <=> D-Galactose + Galactan (R01105, EC 3.2.1.23). Catalysed by beta-galactosidase: AL483_00020; beta-galactosidase: AL483_10795.
* Sucrose => D-Glucose + D-Fructose. Sucrose + H2O <=> D-Fructose + D-Glucose (R00801, EC 3.2.1.26). Catalysed by beta-fructofuranosidase: AL483_02155, AL483_05050.
* Raffinose => Melibiose. Raffinose + H2O <=> Melibiose + D-Fructose (R02410, EC 3.2.1.26). Catalysed by beta-fructofuranosidase: AL483_02155, AL483_05050.
* Stachyose => D-Gal alpha 1->6D-Gal alpha 1->6D-Glucose. Stachyose + H2O <=> D-Gal alpha 1->6D-Gal alpha 1->6D-Glucose + D-Fructose (R03635, EC 3.2.1.26). Catalysed by beta-fructofuranosidase: AL483_02155, AL483_05050.
* D-Glucose 1-phosphate <=> UDP-glucose. UTP + D-Glucose 1-phosphate <=> Diphosphate + UDP-glucose (R00289, EC 2.7.7.9). Catalysed by UTP--glucose-1-phosphate uridylyltransferase: galU (AL483_09985), galU (AL483_12290).
* D-Glucose 1-phosphate <=> alpha-D-Glucose 6-phosphate (R00959, EC 5.4.2.2). Catalysed by phosphoglucomutase: AL483_06620.
* D-Galactosamine 6-phosphate => D-Tagatose 6-phosphate. D-Galactosamine 6-phosphate + H2O <=> D-Tagatose 6-phosphate + Ammonia (R08365, EC 3.5.99.-). Catalysed by D-galactosamine 6-phosphate deaminase/isomerase: AL483_10790.

## Modules complete in this genome
* Galactose degradation, Leloir pathway, galactose => alpha-D-glucose-1P (M00632)
* UDP-Gal biosynthesis, Gal => UDP-Gal (M00554)
